A KEGG organism pathway
Organism: Sideroxyarcus emersonii (Prokaryotes > Bacteria > Betaproteobacteria > Sideroxyarcus)
Projected from a reference pathway through KEGG orthologs, so not all of it need apply to this organism.

[Reactions]
  L-Selenocysteine => L-Alanine + Hydrogen selenide. L-Selenocysteine + Reduced acceptor <=> Hydrogen selenide + L-Alanine + Acceptor (R03599, EC 4.4.1.16). Catalysed by cysteine desulfurase / selenocysteine lyase: MIZ01_1921.
  Hydrogen selenide => Selenophosphoric acid. ATP + Hydrogen selenide + H2O <=> AMP + Selenophosphoric acid + Orthophosphate (R03595, EC 2.7.9.3). Catalysed by selenide, water dikinase: MIZ01_1661.
  Selenate => Adenylyl selenate. ATP + Selenate <=> Diphosphate + Adenylyl selenate (R04929, EC 2.7.7.4). Catalysed by sulfate adenylyltransferase subunit 1: MIZ01_0968; sulfate adenylyltransferase subunit 2: MIZ01_0967; sulfate adenylyltransferase: MIZ01_1492.
  Selenohomocysteine => L-Selenomethionine. Selenohomocysteine + 5-Methyltetrahydropteroyltri-L-glutamate <=> L-Selenomethionine + Tetrahydropteroyltri-L-glutamate (R09365, EC 2.1.1.13). Catalysed by 5-methyltetrahydrofolate--homocysteine methyltransferase: MIZ01_0057.
  L-Selenomethionine => Selenomethionyl-tRNA(Met). ATP + L-Selenomethionine + tRNA(Met) <=> AMP + Diphosphate + Selenomethionyl-tRNA(Met) (R04773, EC 6.1.1.10). Catalysed by methionyl-tRNA synthetase: MIZ01_2279.
  Selenite => Hydrogen selenide. Hydrogen selenide + 3 NADP+ + 3 H2O <=> Selenite + 3 NADPH + 5 H+ (R03596, EC 1.8.1.9). Catalysed by thioredoxin reductase (NADPH): MIZ01_2447.
  Methylselenic acid => Methaneselenol. 2 NADPH + 2 H+ + Methylselenic acid <=> 2 NADP+ + 2 H2O + Methaneselenol (R09372, EC 1.8.1.9). Catalysed by thioredoxin reductase (NADPH): MIZ01_2447.

[Compounds on the reference map, across all species]
Protein; L-Alanine; Hydrogen selenide; Dimethyl selenide; Selenophosphoric acid; L-Selenomethionine; Selenomethionyl-tRNA(Met); Selenite; Adenylyl selenate; L-Selenocysteine; Se-Methyl-L-selenocysteine; Se-Methylselenomethionine; gamma-Glutamyl-Se-methylselenocysteine; Selenate; Selenohomocysteine; L-Selenocystathionine; Methaneselenol; L-Seryl-tRNA(Sec); L-Selenocysteinyl-tRNA(Sec); O-Phosphoseryl-tRNA(Sec); Selenodiglutathione; Glutathioselenol; Trimethylselenonium; 1-Methylseleno-N-acetyl-D-galactosamine; Methylselenic acid; Methylselenopyruvate; Methylselenocysteine Se-oxide

The pathway described above: Selenocompound metabolism - Sideroxyarcus emersonii
KEGG pathway seme00450
Class: Metabolism > Metabolism of other amino acids
